Organism: Nocardiopsis composta. Proteins placed by automatic annotation (unreviewed entries).

Member: aldose 1-epimerase (EC 5.1.3.3). Genes: HDA36_000385 (A0A7W8VBG5)
  alpha-D-glucose = beta-D-glucose [RHEA:10264]

Pathway: hexose metabolism (carbohydrate metabolism) in Nocardiopsis composta.
